Organism: Syntrophobotulus glycolicus DSM 8271, genome GCF_000190635.1 (Clostridia); 5 of 10 orthologous groups of one pathway present.

- PorA, Pyruvate:ferredoxin oxidoreductase or related 2-oxoacid:ferredoxin oxidoreductase, alpha subunit (COG0674; EC 1.2.7.1): SGLY_RS00835 (WP_013623407.1, 1178 aa)
  2 oxidized [2Fe-2S]-[ferredoxin] + pyruvate + CoA = 2 reduced [2Fe-2S]-[ferredoxin] + acetyl-CoA + CO2 + H(+)
- PorB, Pyruvate:ferredoxin oxidoreductase or related 2-oxoacid:ferredoxin oxidoreductase, beta subunit (COG1013; EC 1.2.7.1): SGLY_RS00835 (WP_013623407.1, 1178 aa)
  2 oxidized [2Fe-2S]-[ferredoxin] + pyruvate + CoA = 2 reduced [2Fe-2S]-[ferredoxin] + acetyl-CoA + CO2 + H(+)
- PorG, Pyruvate:ferredoxin oxidoreductase or related 2-oxoacid:ferredoxin oxidoreductase, gamma subunit (COG1014; EC 1.2.7.1): SGLY_RS00835 (WP_013623407.1, 1178 aa), SGLY_RS00910 (WP_013623422.1, 194 aa), SGLY_RS15455 (WP_013626123.1, 212 aa)
  2 oxidized [2Fe-2S]-[ferredoxin] + pyruvate + CoA = 2 reduced [2Fe-2S]-[ferredoxin] + acetyl-CoA + CO2 + H(+)
- PorD, Pyruvate:ferredoxin oxidoreductase or related 2-oxoacid:ferredoxin oxidoreductase, delta subunit (COG1144; EC 1.2.7.1): SGLY_RS08370 (WP_013624849.1, 347 aa)
  2 oxidized [2Fe-2S]-[ferredoxin] + pyruvate + CoA = 2 reduced [2Fe-2S]-[ferredoxin] + acetyl-CoA + CO2 + H(+)
- PflD, Pyruvate-formate lyase (COG1882; EC 2.3.1.54): SGLY_RS11990 (WP_013625542.1, 741 aa), SGLY_RS12730 (WP_041444808.1, 761 aa), SGLY_RS12745 (WP_013625684.1, 900 aa)
  formate + acetyl-CoA = pyruvate + CoA
Not found in this genome: AcoB (COG0022), AceF (COG0508), AcoA (COG1071), AceE (COG2609), PDC1 (COG3961)

Pathway or system: Pyruvate oxidation.
